Lipids in Mycobacterium holsaticum M7
Subsystem of EMBL GEMs Mycobacterium holsaticum M7, a genome-scale metabolic model of Mycobacterium holsaticum M7. It holds 5 reactions and 5 genes.
The model file names no subsystems; reactions are grouped by the subsystem or pathway that their identifiers have in BiGG, VMH, KEGG or MetaCyc, so a group may be only a fragment of its pathway.

reaction | equation | compartment | EC | gene rule | PMID
Acetyl CoA C acyltransferase  decanoyl CoA | Acetyl-CoA + Decanoyl CoA <-> 3-Oxododecanoyl-CoA + CoA | cytosol | 2.3.1.16 | WP_069407187.1 | -
Acetyl CoA C acyltransferase  dodecanoyl CoA | Acetyl-CoA + Dodecanoyl CoA n C120CoA <-> 3-Oxotetradecanoyl-CoA + CoA | cytosol | - | WP_069407187.1 | -
Acyl CoA dehydrogenase  2 methylbutnoyl CoA | O2 + 2 2-Methylbutanoyl-CoA -> 2 H2O + 2 Trans-2-Methylbut-2-enoyl-CoA | cytosol | 1.3.99.2 | WP_069403551.1 or WP_069403829.1 | -
Acyl CoA dehydrogenase  decanoyl CoA | NAD+ + Decanoyl CoA <-> Trans-Dec-2-enoyl-CoA + H+ + NADH | cytosol | 1.1.1, 1.3.99.3 | WP_069403657.1 or WP_069406775.1 | -
Acyl CoA dehydrogenase  dodecanoyl CoA | NAD+ + Dodecanoyl CoA n C120CoA <-> H+ + NADH + Trans Dodec 2 enoyl CoA | cytosol | - | WP_069403657.1 or WP_069406775.1 | -